Organism: Ancylostoma ceylanicum. Proteins placed by automatic annotation (unreviewed entries).

Member: carnitine O-palmitoyltransferase (EC 2.3.1.21). Genes: Acey_s0139.g2111 (Y032_0139g2111, A0A016T4U3), ANCCEY_03323 (A0A0D6LZV1)
  (R)-carnitine + hexadecanoyl-CoA = O-hexadecanoyl-(R)-carnitine + CoA [RHEA:12661]
Member: enoyl-CoA hydratase (EC 4.2.1.17); 3-hydroxyacyl-CoA dehydrogenase (EC 1.1.1.35); long-chain-3-hydroxyacyl-CoA dehydrogenase (EC 1.1.1.211). Genes: ANCCEY_08710 (A0A0D6LLX4)
  a (3S)-3-hydroxyacyl-CoA = a (2E)-enoyl-CoA + H2O [RHEA:16105]
  a (3S)-3-hydroxyacyl-CoA + NAD(+) = a 3-oxoacyl-CoA + NADH + H(+) [RHEA:22432]
  a 4-saturated-(3S)-3-hydroxyacyl-CoA = a (3E)-enoyl-CoA + H2O [RHEA:20724]
  (3S)-hydroxyhexadecanoyl-CoA + NAD(+) = 3-oxohexadecanoyl-CoA + NADH + H(+) [RHEA:31159]
  (3S)-hydroxydecanoyl-CoA + NAD(+) = 3-oxodecanoyl-CoA + NADH + H(+) [RHEA:31187]
  (3S)-hydroxyhexadecanoyl-CoA = (2E)-hexadecenoyl-CoA + H2O [RHEA:31163]
  (3S)-hydroxyoctanoyl-CoA + NAD(+) = 3-oxooctanoyl-CoA + NADH + H(+) [RHEA:31195]
  (3S)-3-hydroxydodecanoyl-CoA = (2E)-dodecenoyl-CoA + H2O [RHEA:31075]
  (3S)-hydroxyoctanoyl-CoA = (2E)-octenoyl-CoA + H2O [RHEA:31199]
  (3S)-3-hydroxydodecanoyl-CoA + NAD(+) = 3-oxododecanoyl-CoA + NADH + H(+) [RHEA:31179]
  (3S)-hydroxytetradecanoyl-CoA + NAD(+) = 3-oxotetradecanoyl-CoA + NADH + H(+) [RHEA:31167]
  1'-[1,2-di-(9Z,12Z-octadecadienoyl)-sn-glycero-3-phospho]-3'-[1-(9Z,12Z-octadecadienoyl)-sn-glycero-3-phospho]-glycerol + (9Z)-octadecenoyl-CoA = 1'-[1,2-di-(9Z,12Z-octadecadienoyl)-sn-glycero-3-phospho]-3'-[1-(9Z,12Z-octadecadienoyl)-2-(9Z-octadecenoyl)-sn-glycero-3-phospho]-glycerol + CoA [RHEA:43676]
  a long-chain (3S)-3-hydroxy fatty acyl-CoA + NAD(+) = a long-chain 3-oxo-fatty acyl-CoA + NADH + H(+) [RHEA:52656]
  1'-[1,2-di-(9Z,12Z-octadecadienoyl)-sn-glycero-3-phospho]-3'-[1-(9Z,12Z-octadecadienoyl)-sn-glycero-3-phospho]-glycerol + (9Z,12Z)-octadecadienoyl-CoA = 1',3'-bis-[1,2-di-(9Z,12Z-octadecadienoyl)-sn-glycero-3-phospho]-glycerol + CoA [RHEA:43672]
  1'-[1,2-di-(9Z,12Z-octadecadienoyl)-sn-glycero-3-phospho]-3'-[1-(9Z,12Z-octadecadienoyl)-sn-glycero-3-phospho]-glycerol + hexadecanoyl-CoA = 1'-[1,2-di-(9Z,12Z-octadecadienoyl)-sn-glycero-3-phospho]-3'-[1-(9Z,12Z-octadecadienoyl)-2-hexadecanoyl-sn-glycero-3-phospho]-glycerol + CoA [RHEA:43680]
Member: enoyl-CoA hydratase (EC 4.2.1.17); 3-hydroxyacyl-CoA dehydrogenase (EC 1.1.1.35); long-chain-3-hydroxyacyl-CoA dehydrogenase (EC 1.1.1.211). Genes: Acey_s0387.g451 (Y032_0387g451, A0A016RT29)
  a (3S)-3-hydroxyacyl-CoA = a (2E)-enoyl-CoA + H2O [RHEA:16105]
  a (3S)-3-hydroxyacyl-CoA + NAD(+) = a 3-oxoacyl-CoA + NADH + H(+) [RHEA:22432]
  a 4-saturated-(3S)-3-hydroxyacyl-CoA = a (3E)-enoyl-CoA + H2O [RHEA:20724]
  (3S)-hydroxyhexadecanoyl-CoA + NAD(+) = 3-oxohexadecanoyl-CoA + NADH + H(+) [RHEA:31159]
  (3S)-hydroxydecanoyl-CoA + NAD(+) = 3-oxodecanoyl-CoA + NADH + H(+) [RHEA:31187]
  (3S)-hydroxyhexadecanoyl-CoA = (2E)-hexadecenoyl-CoA + H2O [RHEA:31163]
  (3S)-hydroxyoctanoyl-CoA + NAD(+) = 3-oxooctanoyl-CoA + NADH + H(+) [RHEA:31195]
  (3S)-3-hydroxydodecanoyl-CoA + NAD(+) = 3-oxododecanoyl-CoA + NADH + H(+) [RHEA:31179]
  (3S)-hydroxytetradecanoyl-CoA + NAD(+) = 3-oxotetradecanoyl-CoA + NADH + H(+) [RHEA:31167]
  (3S)-hydroxyoctanoyl-CoA = (2E)-octenoyl-CoA + H2O [RHEA:31199]
  (3S)-3-hydroxydodecanoyl-CoA = (2E)-dodecenoyl-CoA + H2O [RHEA:31075]
  a long-chain (3S)-3-hydroxy fatty acyl-CoA + NAD(+) = a long-chain 3-oxo-fatty acyl-CoA + NADH + H(+) [RHEA:52656]
  1'-[1,2-di-(9Z,12Z-octadecadienoyl)-sn-glycero-3-phospho]-3'-[1-(9Z,12Z-octadecadienoyl)-sn-glycero-3-phospho]-glycerol + hexadecanoyl-CoA = 1'-[1,2-di-(9Z,12Z-octadecadienoyl)-sn-glycero-3-phospho]-3'-[1-(9Z,12Z-octadecadienoyl)-2-hexadecanoyl-sn-glycero-3-phospho]-glycerol + CoA [RHEA:43680]
  1'-[1,2-di-(9Z,12Z-octadecadienoyl)-sn-glycero-3-phospho]-3'-[1-(9Z,12Z-octadecadienoyl)-sn-glycero-3-phospho]-glycerol + (9Z,12Z)-octadecadienoyl-CoA = 1',3'-bis-[1,2-di-(9Z,12Z-octadecadienoyl)-sn-glycero-3-phospho]-glycerol + CoA [RHEA:43672]
  1'-[1,2-di-(9Z,12Z-octadecadienoyl)-sn-glycero-3-phospho]-3'-[1-(9Z,12Z-octadecadienoyl)-sn-glycero-3-phospho]-glycerol + (9Z)-octadecenoyl-CoA = 1'-[1,2-di-(9Z,12Z-octadecadienoyl)-sn-glycero-3-phospho]-3'-[1-(9Z,12Z-octadecadienoyl)-2-(9Z-octadecenoyl)-sn-glycero-3-phospho]-glycerol + CoA [RHEA:43676]
Member: enoyl-CoA hydratase (EC 4.2.1.17); 3-hydroxyacyl-CoA dehydrogenase (EC 1.1.1.35); long-chain-3-hydroxyacyl-CoA dehydrogenase (EC 1.1.1.211). Genes: Acey_s0387.g452 (Y032_0387g452, A0A016RSH4)
  a (3S)-3-hydroxyacyl-CoA = a (2E)-enoyl-CoA + H2O [RHEA:16105]
  a (3S)-3-hydroxyacyl-CoA + NAD(+) = a 3-oxoacyl-CoA + NADH + H(+) [RHEA:22432]
  a 4-saturated-(3S)-3-hydroxyacyl-CoA = a (3E)-enoyl-CoA + H2O [RHEA:20724]
  (3S)-hydroxyhexadecanoyl-CoA + NAD(+) = 3-oxohexadecanoyl-CoA + NADH + H(+) [RHEA:31159]
  (3S)-hydroxydecanoyl-CoA + NAD(+) = 3-oxodecanoyl-CoA + NADH + H(+) [RHEA:31187]
  (3S)-hydroxyoctanoyl-CoA + NAD(+) = 3-oxooctanoyl-CoA + NADH + H(+) [RHEA:31195]
  (3S)-hydroxyhexadecanoyl-CoA = (2E)-hexadecenoyl-CoA + H2O [RHEA:31163]
  (3S)-3-hydroxydodecanoyl-CoA + NAD(+) = 3-oxododecanoyl-CoA + NADH + H(+) [RHEA:31179]
  (3S)-hydroxyoctanoyl-CoA = (2E)-octenoyl-CoA + H2O [RHEA:31199]
  (3S)-hydroxytetradecanoyl-CoA + NAD(+) = 3-oxotetradecanoyl-CoA + NADH + H(+) [RHEA:31167]
  (3S)-3-hydroxydodecanoyl-CoA = (2E)-dodecenoyl-CoA + H2O [RHEA:31075]
  a long-chain (3S)-3-hydroxy fatty acyl-CoA + NAD(+) = a long-chain 3-oxo-fatty acyl-CoA + NADH + H(+) [RHEA:52656]
  1'-[1,2-di-(9Z,12Z-octadecadienoyl)-sn-glycero-3-phospho]-3'-[1-(9Z,12Z-octadecadienoyl)-sn-glycero-3-phospho]-glycerol + hexadecanoyl-CoA = 1'-[1,2-di-(9Z,12Z-octadecadienoyl)-sn-glycero-3-phospho]-3'-[1-(9Z,12Z-octadecadienoyl)-2-hexadecanoyl-sn-glycero-3-phospho]-glycerol + CoA [RHEA:43680]
  1'-[1,2-di-(9Z,12Z-octadecadienoyl)-sn-glycero-3-phospho]-3'-[1-(9Z,12Z-octadecadienoyl)-sn-glycero-3-phospho]-glycerol + (9Z,12Z)-octadecadienoyl-CoA = 1',3'-bis-[1,2-di-(9Z,12Z-octadecadienoyl)-sn-glycero-3-phospho]-glycerol + CoA [RHEA:43672]
  1'-[1,2-di-(9Z,12Z-octadecadienoyl)-sn-glycero-3-phospho]-3'-[1-(9Z,12Z-octadecadienoyl)-sn-glycero-3-phospho]-glycerol + (9Z)-octadecenoyl-CoA = 1'-[1,2-di-(9Z,12Z-octadecadienoyl)-sn-glycero-3-phospho]-3'-[1-(9Z,12Z-octadecadienoyl)-2-(9Z-octadecenoyl)-sn-glycero-3-phospho]-glycerol + CoA [RHEA:43676]
Member: enoyl-CoA hydratase (EC 4.2.1.17); 3-hydroxyacyl-CoA dehydrogenase (EC 1.1.1.35); long-chain-3-hydroxyacyl-CoA dehydrogenase (EC 1.1.1.211). Genes: ANCCEY_08711 (A0A0D6LJN3)
  a (3S)-3-hydroxyacyl-CoA = a (2E)-enoyl-CoA + H2O [RHEA:16105]
  a (3S)-3-hydroxyacyl-CoA + NAD(+) = a 3-oxoacyl-CoA + NADH + H(+) [RHEA:22432]
  a 4-saturated-(3S)-3-hydroxyacyl-CoA = a (3E)-enoyl-CoA + H2O [RHEA:20724]
  (3S)-hydroxyhexadecanoyl-CoA + NAD(+) = 3-oxohexadecanoyl-CoA + NADH + H(+) [RHEA:31159]
  (3S)-hydroxydecanoyl-CoA + NAD(+) = 3-oxodecanoyl-CoA + NADH + H(+) [RHEA:31187]
  (3S)-hydroxyoctanoyl-CoA + NAD(+) = 3-oxooctanoyl-CoA + NADH + H(+) [RHEA:31195]
  (3S)-hydroxyhexadecanoyl-CoA = (2E)-hexadecenoyl-CoA + H2O [RHEA:31163]
  (3S)-hydroxyoctanoyl-CoA = (2E)-octenoyl-CoA + H2O [RHEA:31199]
  (3S)-3-hydroxydodecanoyl-CoA = (2E)-dodecenoyl-CoA + H2O [RHEA:31075]
  (3S)-hydroxytetradecanoyl-CoA + NAD(+) = 3-oxotetradecanoyl-CoA + NADH + H(+) [RHEA:31167]
  (3S)-3-hydroxydodecanoyl-CoA + NAD(+) = 3-oxododecanoyl-CoA + NADH + H(+) [RHEA:31179]
  1'-[1,2-di-(9Z,12Z-octadecadienoyl)-sn-glycero-3-phospho]-3'-[1-(9Z,12Z-octadecadienoyl)-sn-glycero-3-phospho]-glycerol + (9Z)-octadecenoyl-CoA = 1'-[1,2-di-(9Z,12Z-octadecadienoyl)-sn-glycero-3-phospho]-3'-[1-(9Z,12Z-octadecadienoyl)-2-(9Z-octadecenoyl)-sn-glycero-3-phospho]-glycerol + CoA [RHEA:43676]
  1'-[1,2-di-(9Z,12Z-octadecadienoyl)-sn-glycero-3-phospho]-3'-[1-(9Z,12Z-octadecadienoyl)-sn-glycero-3-phospho]-glycerol + hexadecanoyl-CoA = 1'-[1,2-di-(9Z,12Z-octadecadienoyl)-sn-glycero-3-phospho]-3'-[1-(9Z,12Z-octadecadienoyl)-2-hexadecanoyl-sn-glycero-3-phospho]-glycerol + CoA [RHEA:43680]
  1'-[1,2-di-(9Z,12Z-octadecadienoyl)-sn-glycero-3-phospho]-3'-[1-(9Z,12Z-octadecadienoyl)-sn-glycero-3-phospho]-glycerol + (9Z,12Z)-octadecadienoyl-CoA = 1',3'-bis-[1,2-di-(9Z,12Z-octadecadienoyl)-sn-glycero-3-phospho]-glycerol + CoA [RHEA:43672]
  a long-chain (3S)-3-hydroxy fatty acyl-CoA + NAD(+) = a long-chain 3-oxo-fatty acyl-CoA + NADH + H(+) [RHEA:52656]
Member. Genes: Acey_s0139.g2111 (Y032_0139g2111, A0A016T3R6), ANCCEY_14216 (A0A0D6L709), ANCCEY_11227 (A0A0D6LI98), ANCCEY_01100 (A0A0D6MAP4)
  4,8-dimethylnonanoyl-CoA + (R)-carnitine = O-4,8-dimethylnonanoyl-(R)-carnitine + CoA [RHEA:44860]
Member. Genes: Acey_s0060.g3171 (Y032_0060g3171, A0A016U2P7)
  (3E,5Z,8Z,11Z,14Z)-eicosapentaenoyl-CoA = (2E,4E,8Z,11Z,14Z)-eicosapentaenoyl-CoA [RHEA:45224]
  (3E,5Z)-octadienoyl-CoA = (2E,4E)-octadienoyl-CoA [RHEA:45244]
Member. Genes: Acey_s0068.g240 (Y032_0068g240, A0A016TYV9), Acey_s0060.g3171 (Y032_0060g3171, A0A016U368)
  (3E,5Z)-octadienoyl-CoA = (2E,4E)-octadienoyl-CoA [RHEA:45244]
  (3E,5Z,8Z,11Z,14Z)-eicosapentaenoyl-CoA = (2E,4E,8Z,11Z,14Z)-eicosapentaenoyl-CoA [RHEA:45224]
Other members. Genes: ANCCEY_10197 (A0A0D6LL32), ANCCEY_05122 (A0A0D6LVB2)

Pathway: fatty acid beta-oxidation (lipid metabolism) in Ancylostoma ceylanicum.
